Lysine biosynthesis in Psychrobacter glaciei
Subsystem of Psychrobacter_glaciei_S33_bc28__testmultiplegenomes_RAST_fbamodel_SEED_model (TheMEMOLab/SalmonMicrobialGenomeAtlas_SMGA), a genome-scale metabolic model of Psychrobacter glaciei. It holds 12 reactions and 10 genes.
The model file names no subsystems; reactions are grouped by the subsystem or pathway that their identifiers have in BiGG, VMH, KEGG or MetaCyc, so a group may be only a fragment of its pathway.

1. rxn03012 (rxn03012_c0), EC 3.5.99.-
   L-2-Amino-6-oxopimelate -> H2O + H+ + tetrahydrodipicolinate  (cytosol_0)
   Genes: unknown gene

2. Succinyl CoA 2 3 4 5 tetrahydropyridine 2 6 dicarboxylate N succinyltransferase (rxn03031_c0), EC 2.3.1.117
   H2O + Succinyl-CoA + tetrahydrodipicolinate -> CoA + N-Succinyl-L-2-amino-6-oxopimelate  (cytosol_0)
   Genes: Psychrobacter_glaciei_S33_bc28__testmultiplegenomes.RAST.CDS.2755

3. N Succinyl L 2 6 diaminoheptanedioate 2 oxoglutarate amino transferase (rxn03087_c0), EC 2.6.1.17
   2-Oxoglutarate + N-Succinyl-L-2,6-diaminopimelate <-> L-Glutamate + N-Succinyl-L-2-amino-6-oxopimelate  (cytosol_0)
   Genes: Psychrobacter_glaciei_S33_bc28__testmultiplegenomes.RAST.CDS.2287

4. 2,3,4,5-Tetrahydrodipicolinate:NADP+ oxidoreductase (rxn02929_c0), EC 1.3.1.26
   NADP + tetrahydrodipicolinate <-> NADPH + H+ + Dihydrodipicolinate  (cytosol_0)
   Genes: Psychrobacter_glaciei_S33_bc28__testmultiplegenomes.RAST.CDS.1787

5. 2,3,4,5-tetrahydrodipicolinate:NADP+ 4-oxidoreductase (rxn39452_c0)
   H2O + NADP + tetrahydrodipicolinate <-> NADPH + H+ + (2S,4S)-4-Hydroxy-2,3,4,5-tetrahydrodipicolinate  (cytosol_0)
   Genes: Psychrobacter_glaciei_S33_bc28__testmultiplegenomes.RAST.CDS.1787

6. L-aspartate-4-semialdehyde hydro-lyase [adding pyruvate and cyclizing; (2S,4S)-4-hydroxy-2,3,4,5-tetrahydrodipicolinate-forming] (rxn40037_c0), EC 4.3.3.7
   Pyruvate + L-Aspartate4-semialdehyde <-> H2O + H+ + (2S,4S)-4-Hydroxy-2,3,4,5-tetrahydrodipicolinate  (cytosol_0)
   Genes: Psychrobacter_glaciei_S33_bc28__testmultiplegenomes.RAST.CDS.1948 or Psychrobacter_glaciei_S33_bc28__testmultiplegenomes.RAST.CDS.158

7. 2,3,4,5-tetrahydrodipicolinate:NAD+ 4-oxidoreductase (rxn39451_c0), EC 1.17.1.8
   H2O + NAD + tetrahydrodipicolinate <-> NADH + H+ + (2S,4S)-4-Hydroxy-2,3,4,5-tetrahydrodipicolinate  (cytosol_0)
   Genes: Psychrobacter_glaciei_S33_bc28__testmultiplegenomes.RAST.CDS.1787

8. N-Succinyl-LL-2,6-diaminoheptanedioate amidohydrolase (rxn01973_c0), EC 3.5.1.18
   H2O + N-Succinyl-L-2,6-diaminopimelate <-> Succinate + LL-2,6-Diaminopimelate  (cytosol_0)
   Genes: Psychrobacter_glaciei_S33_bc28__testmultiplegenomes.RAST.CDS.2475

9. LL-2,6-Diaminoheptanedioate 2-epimerase (rxn01974_c0), EC 5.1.1.7
   LL-2,6-Diaminopimelate <-> meso-2,6-Diaminopimelate  (cytosol_0)
   Genes: Psychrobacter_glaciei_S33_bc28__testmultiplegenomes.RAST.CDS.2028

10. UDP N acetylmuramoyl L alanyl D glutamate L meso 2 6 diaminoheptanedioate gamma ligase ADP forming (rxn02011_c0), EC 6.3.2.13
   ATP + meso-2,6-Diaminopimelate + UDP-N-acetylmuramoyl-L-alanyl-D-glutamate -> ADP + Phosphate + H+ + UDP-N-acetylmuramoyl-L-alanyl-D-gamma-glutamyl-meso-2-6-diaminopimelate  (cytosol_0)
   Genes: Psychrobacter_glaciei_S33_bc28__testmultiplegenomes.RAST.CDS.1611

11. UDP N acetylmuramoyl L alanyl D glutamyl meso 2 6 diaminoheptanedioate D alanyl D alanine ligaseADP forming (rxn03164_c0), EC 6.3.2.10, 6.3.2.15
   ATP + Ala-Ala + UDP-N-acetylmuramoyl-L-alanyl-D-gamma-glutamyl-meso-2-6-diaminopimelate -> ADP + Phosphate + H+ + UDP-N-acetylmuramoyl-L-alanyl-D-glutamyl-6-carboxy-L-lysyl-D-alanyl- D-alanine  (cytosol_0)
   Genes: Psychrobacter_glaciei_S33_bc28__testmultiplegenomes.RAST.CDS.1610

12. meso 2 6 diaminoheptanedioate carboxy lyase L lysine forming (rxn00313_c0), EC 4.1.1.20
   H+ + meso-2,6-Diaminopimelate -> CO2 + L-Lysine  (cytosol_0)
   Genes: Psychrobacter_glaciei_S33_bc28__testmultiplegenomes.RAST.CDS.2027